# Cell cycle organisation > DNA replication > maturation > DNA ligase (LIG1)

Organism: Durio zibethinus
Source: MapMan bin assignment (PLAZA 5.0)

Genes assigned to this bin (1):
- Duzib150G0588

Identifier: 13.2.4.3
Parent bin: Cell cycle organisation > DNA replication > maturation
